XMP biosynthesis via de novo pathway in Dyella monticola

Class: Purine metabolism. Proteins placed by automatic annotation (unreviewed entries).

Sub-pathway: XMP from IMP
Step 1 of 1: IMP dehydrogenase (EC 1.1.1.205). Genes: guaB (DWU98_05495, A0A370X668)
  IMP + NAD(+) + H2O = XMP + NADH + H(+) [RHEA:11708]
